Organism: Coffea canephora

Inferred computationally, by protein orthology, from the curated rice pathway; names of forms and residue numbers follow that pathway's proteins.

Steps, following the curated links (steps without a link are placed after those that make their inputs):

Step 1: Conversion of arginine to ornithine
Reaction: H2O + L-Arg → Urea + L-Orn
Compartment: mitochondrial matrix
Catalyst: GSCOC_T00015124001, arginase activity (EC 3.5.3.1)
Where:
  L-Arg = L-argininium(1+)
  L-Orn = L-ornithinium(1+)
Followed by: step 2

Step 2: Conversion of ornithine to glutamate g-semialdehyde
Reaction: L-Orn + 2OG → L-Glu5S + L-Glu
Compartment: mitochondrial matrix
Catalyst: GSCOC_T00008307001, L-ornithine transaminase activity (EC 2.6.1.13)
Where:
  2OG = 2-oxoglutarate(2-)
  L-Glu5S = L-glutamic 5-semialdehyde zwitterion
  L-Glu = L-glutamate(1-)

Step 3: Conversion of P5C to L-Pro
Reaction: 1PYR-5COOH + NAD(P)H + H+ → L-Pro + NAD(P)+
Compartment: cytosol
Catalyst: GSCOC_T00040486001, pyrroline-5-carboxylate reductase activity (EC 1.5.1.2)
Where:
  1PYR-5COOH = (S)-1-pyrroline-5-carboxylate
  L-Pro = L-proline zwitterion

Step 4: Conversion of P5C to glutamate
Reaction: 1PYR-5COOH + NAD+ → NADH + H+ + L-Glu
Compartment: mitochondrial matrix
Catalyst: GSCOC_T00042311001, L-glutamate gamma-semialdehyde dehydrogenase (NAD+) activity (EC 1.2.1.88)

Members (4): GSCOC_T00008307001, GSCOC_T00015124001, GSCOC_T00040486001, GSCOC_T00042311001

Pathway: Arginine degradation
Plant Reactome R-CCN-1119289; GO: obsolete L-arginine catabolic process to proline via ornithine (GO:0010121)

Part of: Amino acid biosynthesis